Phospholipid biosynthesis in Tichowtungia aerotolerans S-5007

Genome GCF_009905215.1 (Other_Bacteria); 5 of 8 orthologous groups present.

- PlsC, 1-acyl-sn-glycerol-3-phosphate acyltransferase (COG0204; EC 2.3.1.51): GT409_RS14690 (WP_160629808.1, 446 aa)
  a 1-acyl-sn-glycero-3-phosphate + an acyl-CoA = a 1,2-diacyl-sn-glycero-3-phosphate + CoA
- CdsA, CDP-diglyceride synthetase (COG0575; EC 2.7.7.41): GT409_RS12465 (WP_160629396.1, 282 aa)
  a 1,2-diacyl-sn-glycero-3-phosphate + CTP + H(+) = a CDP-1,2-diacyl-sn-glycerol + diphosphate
- Cls, Phosphatidylserine/phosphatidylglycerophosphate/cardiolipin synthase (COG1502; EC 2.7.8.8): GT409_RS01970 (WP_160626428.1, 555 aa), GT409_RS06020 (WP_160627915.1, 173 aa), GT409_RS12725 (WP_160629444.1, 490 aa)
  a CDP-1,2-diacyl-sn-glycerol + L-serine = a 1,2-diacyl-sn-glycero-3-phospho-L-serine + CMP + H(+)
- PgsA, Phosphatidylglycerophosphate synthase (COG0558; EC 2.7.8.5): GT409_RS06130 (WP_160627959.1, 221 aa), GT409_RS06885 (WP_160628242.1, 181 aa)
  a CDP-1,2-diacyl-sn-glycerol + sn-glycerol 3-phosphate = a 1,2-diacyl-sn-glycero-3-phospho-(1'-sn-glycero-3'-phosphate) + CMP + H(+)
- PgpA, Phosphatidylglycerophosphatase A (COG1267; EC 3.1.3.27): GT409_RS12170 (WP_160629345.1, 154 aa)
  a 1,2-diacyl-sn-glycero-3-phospho-(1'-sn-glycero-3'-phosphate) + H2O = a 1,2-diacyl-sn-glycero-3-phospho-(1'-sn-glycerol) + phosphate
Not found in this genome: PlsB (COG2937), Psd (COG0688), PgpB (COG0671)
